Organism: Lodderomyces elongisporus NRRL YB-4239. Proteins placed by automatic annotation (unreviewed entries).

Sub-pathway: S-adenosyl-L-methionine from L-methionine
Step 1 of 1: methionine adenosyltransferase (EC 2.5.1.6). Genes: LELG_00896 (A5DU60)
  L-methionine + ATP + H2O = S-adenosyl-L-methionine + phosphate + diphosphate [RHEA:21080]

Pathway: S-adenosyl-L-methionine biosynthesis (amino-acid biosynthesis) in Lodderomyces elongisporus NRRL YB-4239.
